Organism: Tripterygium wilfordii
Source: MapMan bin assignment (PLAZA 5.0)

Component NdhJ (1):
TWI36G0295

Component NdhK (1):
TWI53G1242

Component NdhL (1):
TWI74G0372

Component NdhM (1):
TWI34G0215

Component NdhN (1):
TWI31G0907

Component NdhO (1):
TWI31G0094

MapMan bin: Photosynthesis > photophosphorylation > chlororespiration > NADH dehydrogenase-like (NDH) complex > subcomplex A
Identifier: 1.1.8.1.2
Parent bin: Photosynthesis > photophosphorylation > chlororespiration > NADH dehydrogenase-like (NDH) complex
Child terms with annotated genes: Photosynthesis > photophosphorylation > chlororespiration > NADH dehydrogenase-like (NDH) complex > subcomplex A > component NdhJ (1); Photosynthesis > photophosphorylation > chlororespiration > NADH dehydrogenase-like (NDH) complex > subcomplex A > component NdhK (1); Photosynthesis > photophosphorylation > chlororespiration > NADH dehydrogenase-like (NDH) complex > subcomplex A > component NdhL (1); Photosynthesis > photophosphorylation > chlororespiration > NADH dehydrogenase-like (NDH) complex > subcomplex A > component NdhM (1); Photosynthesis > photophosphorylation > chlororespiration > NADH dehydrogenase-like (NDH) complex > subcomplex A > component NdhN (1); Photosynthesis > photophosphorylation > chlororespiration > NADH dehydrogenase-like (NDH) complex > subcomplex A > component NdhO (1)
